Nucleotide metabolism > purines > salvage pathway > hypoxanthine/guanine phosphoribosyltransferase
Trochodendron aralioides, MapMan bin assignment (PLAZA 5.0)

Identifier: 6.1.3.2
Parent bin: Nucleotide metabolism > purines > salvage pathway

Genes assigned to this bin (2):
- TAR625G0569
- TAR625G0503
